A KEGG organism pathway
Organism: Actinacidiphila bryophytorum (Prokaryotes > Bacteria > Actinomycetota > Actinacidiphila)
The steps and any description are KEGG's general ones. This genome's genes are matched to them by orthology.

Reaction sequence 1
Step 1: beta-D-Glucose 6-phosphate => D-Glucono-1,5-lactone 6-phosphate. beta-D-Glucose 6-phosphate + NADP+ <=> D-Glucono-1,5-lactone 6-phosphate + NADPH + H+ (R02736, EC 1.1.1.363, 1.1.1.49). Catalysed by glucose-6-phosphate 1-dehydrogenase: zwf (NYE86_09990), zwf (NYE86_11080). Alternatively: beta-D-Glucose 6-phosphate + NAD+ <=> D-Glucono-1,5-lactone 6-phosphate + NADH + H+ (R10907, EC 1.1.1.363). Catalysed by glucose-6-phosphate 1-dehydrogenase: zwf.
Step 2: D-Glucono-1,5-lactone 6-phosphate => 6-Phospho-D-gluconate. D-Glucono-1,5-lactone 6-phosphate + H2O <=> 6-Phospho-D-gluconate (R02035, EC 3.1.1.31). Catalysed by 6-phosphogluconolactonase: pgl (NYE86_09980).
Step 3: 6-Phospho-D-gluconate => D-Ribulose 5-phosphate. 6-Phospho-D-gluconate + NADP+ <=> D-Ribulose 5-phosphate + CO2 + NADPH + H+ (R01528, EC 1.1.1.44). Catalysed by 6-phosphogluconate dehydrogenase: gnd (NYE86_00015), gndA (NYE86_15165). Alternatively: 6-Phospho-D-gluconate + NAD+ <=> D-Ribulose 5-phosphate + CO2 + NADH + H+ (R10221, EC 1.1.1.343). Catalysed by 6-phosphogluconate dehydrogenase: gnd, gndA.
Step 4: D-Ribulose 5-phosphate <=> D-Xylulose 5-phosphate (R01529, EC 5.1.3.1). Catalysed by ribulose-phosphate 3-epimerase: rpe (NYE86_12490).
Step 5: From the product of step 3: D-Ribulose 5-phosphate <=> D-Ribose 5-phosphate. D-Ribose 5-phosphate <=> D-Ribulose 5-phosphate (R01056, EC 5.3.1.6). Catalysed by ribose 5-phosphate isomerase B: NYE86_06580, NYE86_29690.
Step 6: D-Ribose 5-phosphate + D-Xylulose 5-phosphate <=> Sedoheptulose 7-phosphate + D-Glyceraldehyde 3-phosphate. Sedoheptulose 7-phosphate + D-Glyceraldehyde 3-phosphate <=> D-Ribose 5-phosphate + D-Xylulose 5-phosphate (R01641, EC 2.2.1.1). Catalysed by transketolase: tkt (NYE86_10000), NYE86_24315.
Step 7: Sedoheptulose 7-phosphate + D-Glyceraldehyde 3-phosphate <=> D-Erythrose 4-phosphate + D-Fructose 6-phosphate (R08575, EC 2.2.1.2). Catalysed by transaldolase: tal (NYE86_09995).
Step 8: D-Erythrose 4-phosphate + D-Xylulose 5-phosphate <=> D-Fructose 6-phosphate + D-Glyceraldehyde 3-phosphate. D-Fructose 6-phosphate + D-Glyceraldehyde 3-phosphate <=> D-Erythrose 4-phosphate + D-Xylulose 5-phosphate (R01067, EC 2.2.1.1). Catalysed by transketolase: tkt, NYE86_24315.
Step 9: D-Fructose 6-phosphate <=> alpha-D-Glucose 6-phosphate. alpha-D-Glucose 6-phosphate <=> D-Fructose 6-phosphate (R13199, EC 5.3.1.9). Catalysed by glucose-6-phosphate isomerase: pgi (NYE86_09975).
Step 10: alpha-D-Glucose 6-phosphate <=> beta-D-Glucose 6-phosphate (R02739, EC 5.3.1.9). Catalysed by glucose-6-phosphate isomerase: pgi.

Reaction sequence 2 (genes listed for only part of it)
Step 1: D-Ribulose 5-phosphate + Formaldehyde <=> D-arabino-Hex-3-ulose 6-phosphate. Reaction R05338. No gene is listed for this step.
Step 2: D-arabino-Hex-3-ulose 6-phosphate <=> D-Fructose 6-phosphate. Reaction R05339. No gene is listed for this step.
Step 3: D-Fructose 6-phosphate => D-Fructose 1,6-bisphosphate. ATP + D-Fructose 6-phosphate <=> ADP + D-Fructose 1,6-bisphosphate (R00756, EC 2.7.1.11). Catalysed by ATP-dependent phosphofructokinase / diphosphate-dependent phosphofructokinase: NYE86_09295, NYE86_16310, NYE86_27590.
Step 4: D-Fructose 1,6-bisphosphate <=> D-Glyceraldehyde 3-phosphate. D-Fructose 1,6-bisphosphate <=> Glycerone phosphate + D-Glyceraldehyde 3-phosphate (R01068, EC 4.1.2.13). Catalysed by fructose-bisphosphate aldolase, class II: NYE86_06345, fbaA (NYE86_33940).

Further reactions
- 2-Dehydro-3-deoxy-6-phospho-D-gluconate <=> D-Glyceraldehyde 3-phosphate + Pyruvate (R05605, EC 4.1.2.14). Catalysed by 2-dehydro-3-deoxyphosphogluconate aldolase / (4S)-4-hydroxy-2-oxoglutarate aldolase: eda (NYE86_08135), NYE86_24475.
- D-Ribose 5-phosphate <=> 5-Phospho-alpha-D-ribose 1-diphosphate. ATP + D-Ribose 5-phosphate <=> AMP + 5-Phospho-alpha-D-ribose 1-diphosphate (R01049, EC 2.7.6.1). Catalysed by ribose-phosphate pyrophosphokinase: NYE86_04665.
- 2-Dehydro-3-deoxy-D-gluconate => 2-Dehydro-3-deoxy-6-phospho-D-gluconate. ATP + 2-Dehydro-3-deoxy-D-gluconate <=> ADP + 2-Dehydro-3-deoxy-6-phospho-D-gluconate (R01541, EC 2.7.1.45). Catalysed by 2-dehydro-3-deoxygluconokinase: NYE86_22865, NYE86_30085.
- D-Xylulose 5-phosphate => D-Glyceraldehyde 3-phosphate. D-Xylulose 5-phosphate + Orthophosphate <=> Acetyl phosphate + D-Glyceraldehyde 3-phosphate + H2O (R01621, EC 4.1.2.9). Catalysed by xylulose-5-phosphate/fructose-6-phosphate phosphoketolase: NYE86_20145.
- D-Fructose 6-phosphate <=> D-Fructose 1,6-bisphosphate. Diphosphate + D-Fructose 6-phosphate <=> Orthophosphate + D-Fructose 1,6-bisphosphate (R00764, EC 2.7.1.90). Catalysed by ATP-dependent phosphofructokinase / diphosphate-dependent phosphofructokinase: NYE86_09295, NYE86_16310, NYE86_27590.
- D-Fructose 1,6-bisphosphate => D-Fructose 6-phosphate. D-Fructose 1,6-bisphosphate + H2O <=> D-Fructose 6-phosphate + Orthophosphate (R00762, EC 3.1.3.11). Catalysed by fructose-1,6-bisphosphatase II: glpX (NYE86_29900).
- alpha-D-Glucose 6-phosphate <=> beta-D-Fructose 6-phosphate (R02740, EC 5.3.1.9). Catalysed by glucose-6-phosphate isomerase: pgi.
- D-Gluconic acid => 6-Phospho-D-gluconate. ATP + D-Gluconic acid <=> ADP + 6-Phospho-D-gluconate (R01737, EC 2.7.1.12). Catalysed by gluconokinase: NYE86_11005, NYE86_22315.
- D-Ribose <=> D-Ribose 5-phosphate. ATP + D-Ribose <=> ADP + D-Ribose 5-phosphate (R01051, EC 2.7.1.15). Catalysed by ribokinase: NYE86_15185.
- alpha-D-Ribose 1-phosphate <=> D-Ribose 5-phosphate (R01057, EC 5.4.2.2). Catalysed by phosphoglucomutase: pgm (NYE86_13020).
- beta-D-Glucose <=> D-Glucono-1,5-lactone. beta-D-Glucose + NAD+ <=> D-Glucono-1,5-lactone + NADH + H+ (R01520, EC 1.1.1.47). Catalysed by glucose 1-dehydrogenase: NYE86_02705.
- beta-D-Glucose <=> D-Glucono-1,5-lactone. beta-D-Glucose + NADP+ <=> D-Glucono-1,5-lactone + NADPH + H+ (R01521, EC 1.1.1.47). Catalysed by glucose 1-dehydrogenase: NYE86_02705.
- 2-Deoxy-D-ribose 5-phosphate <=> D-Glyceraldehyde 3-phosphate. 2-Deoxy-D-ribose 5-phosphate <=> D-Glyceraldehyde 3-phosphate + Acetaldehyde (R01066, EC 4.1.2.4). Catalysed by deoxyribose-phosphate aldolase: deoC (NYE86_30545).
- Deoxyribose <=> 2-Deoxy-D-ribose 5-phosphate. 2-Deoxy-D-ribose 5-phosphate + ADP <=> Deoxyribose + ATP (R02750, EC 2.7.1.15). Catalysed by ribokinase: NYE86_15185.

Name of this pathway: Pentose phosphate pathway - Actinacidiphila bryophytorum
KEGG pathway abry00030
Class: Metabolism > Carbohydrate metabolism

Modules complete in this genome
- Pentose phosphate pathway (Pentose phosphate cycle) (M00004)
- PRPP biosynthesis, ribose-5P => PRPP (M00005)
- Pentose phosphate pathway, oxidative phase, glucose-6P => ribulose-5P (M00006)
- Pentose phosphate pathway, non-oxidative phase, fructose-6P => ribose-5P (M00007)
